Pathway: Thiamine metabolism - Candidatus Phaeomarinibacter ectocarpi
KEGG pathway pect00730
Organism: Candidatus Phaeomarinibacter ectocarpi (Prokaryotes > Bacteria > Alphaproteobacteria > Phaeomarinibacter)
Genes are placed on KEGG's reference pathway by orthology. The organism may not use every step.
Only part of this genome's gene assignments is listed here.
Class: Metabolism > Metabolism of cofactors and vitamins

Thiamine biosynthesis, prokaryotes, AIR (+ DXP/tyrosine) => TMP/TPP (module M00127, partly present):
1. Sulfur-carrier protein => Adenylyl-[sulfur-carrier protein]. Reaction R07459.
2. Adenylyl-[sulfur-carrier protein] => Thiocarboxy-[sulfur-carrier protein]. Reaction R07461.
3. New starting compound: L-Tyrosine => Iminoglycine. Reaction R10246.
4. 1-Deoxy-D-xylulose 5-phosphate + Iminoglycine + Thiocarboxy-[sulfur-carrier protein] => 2-[(2R,5Z)-2-Carboxy-4-methylthiazol-5(2H)-ylidene]ethyl phosphate. 1-Deoxy-D-xylulose 5-phosphate + Iminoglycine + Thiocarboxy-[sulfur-carrier protein] <=> 2-[(2R,5Z)-2-Carboxy-4-methylthiazol-5(2H)-ylidene]ethyl phosphate + Sulfur-carrier protein + 2 H2O (R10247, EC 2.8.1.10). Catalysed by thiazole synthase: BN1012_Phect2697.
5. 2-[(2R,5Z)-2-Carboxy-4-methylthiazol-5(2H)-ylidene]ethyl phosphate => 2-(2-Carboxy-4-methylthiazol-5-yl)ethyl phosphate. Reaction R09977.
6. New starting compound: Aminoimidazole ribotide => 4-Amino-2-methyl-5-(phosphooxymethyl)pyrimidine. Aminoimidazole ribotide + S-Adenosyl-L-methionine <=> 4-Amino-2-methyl-5-(phosphooxymethyl)pyrimidine + 5'-Deoxyadenosine + L-Methionine + Formate + CO (R03472, EC 4.1.99.17). Catalysed by phosphomethylpyrimidine synthase: BN1012_Phect671.
7. 4-Amino-2-methyl-5-(phosphooxymethyl)pyrimidine => 4-Amino-5-hydroxymethyl-2-methylpyrimidine diphosphate. ATP + 4-Amino-2-methyl-5-(phosphooxymethyl)pyrimidine <=> ADP + 4-Amino-5-hydroxymethyl-2-methylpyrimidine diphosphate (R04509, EC 2.7.4.7). Catalysed by hydroxymethylpyrimidine/phosphomethylpyrimidine kinase: BN1012_Phect683.
8. 4-Amino-5-hydroxymethyl-2-methylpyrimidine diphosphate + 2-(2-Carboxy-4-methylthiazol-5-yl)ethyl phosphate => Thiamin monophosphate. 4-Amino-5-hydroxymethyl-2-methylpyrimidine diphosphate + 2-(2-Carboxy-4-methylthiazol-5-yl)ethyl phosphate <=> Thiamin monophosphate + Diphosphate + CO2 (R10712, EC 2.5.1.3). Catalysed by thiamine-phosphate pyrophosphorylase: BN1012_Phect1541, BN1012_Phect706.
9. Thiamin monophosphate => Thiamin diphosphate. ATP + Thiamin monophosphate <=> ADP + Thiamin diphosphate (R00617, EC 2.7.4.16). Catalysed by thiamine-monophosphate kinase: BN1012_Phect3131.

Thiamine salvage pathway, HMP/HET => TMP (module M00899, partly present):
1. 5-(2-Hydroxyethyl)-4-methylthiazole => 4-Methyl-5-(2-phosphooxyethyl)thiazole. Reaction R04448.
2. New starting compound: 4-Amino-5-hydroxymethyl-2-methylpyrimidine => 4-Amino-2-methyl-5-(phosphooxymethyl)pyrimidine. ATP + 4-Amino-5-hydroxymethyl-2-methylpyrimidine <=> ADP + 4-Amino-2-methyl-5-(phosphooxymethyl)pyrimidine (R03471, EC 2.7.1.49). Catalysed by hydroxymethylpyrimidine/phosphomethylpyrimidine kinase: BN1012_Phect683.
3. 4-Amino-2-methyl-5-(phosphooxymethyl)pyrimidine => 4-Amino-5-hydroxymethyl-2-methylpyrimidine diphosphate. Reaction R04509 (BN1012_Phect683), as in step 7 of module M00127.
4. 4-Amino-5-hydroxymethyl-2-methylpyrimidine diphosphate + 4-Methyl-5-(2-phosphooxyethyl)thiazole => Thiamin monophosphate. 4-Amino-5-hydroxymethyl-2-methylpyrimidine diphosphate + 4-Methyl-5-(2-phosphooxyethyl)thiazole <=> Diphosphate + Thiamin monophosphate (R03223, EC 2.5.1.3). Catalysed by thiamine-phosphate pyrophosphorylase: BN1012_Phect1541, BN1012_Phect706.

Further reactions:
  Thiamin monophosphate => Thiamine. Thiamin monophosphate + H2O <=> Thiamine + Orthophosphate (R02135, EC 3.1.3.100). Catalysed by ribosome biogenesis GTPase / thiamine phosphate phosphatase: BN1012_Phect1300.
  Thiamin diphosphate => Thiamin monophosphate. Thiamin diphosphate + H2O <=> Thiamin monophosphate + Orthophosphate (R00615, EC 3.6.1.-). Catalysed by ribosome biogenesis GTPase / thiamine phosphate phosphatase: BN1012_Phect1300.
  Thiamin diphosphate => Thiamin triphosphate. Thiamin diphosphate + ADP <=> Thiamin triphosphate + AMP (R11319, EC 2.7.4.3). Catalysed by adenylate kinase: BN1012_Phect3274.
  D-Glyceraldehyde 3-phosphate + Pyruvate => 1-Deoxy-D-xylulose 5-phosphate. Pyruvate + D-Glyceraldehyde 3-phosphate <=> 1-Deoxy-D-xylulose 5-phosphate + CO2 (R05636, EC 2.2.1.7). Catalysed by 1-deoxy-D-xylulose-5-phosphate synthase: BN1012_Phect96.
  [Enzyme]-cysteine + L-Cysteine => [Enzyme]-S-sulfanylcysteine. [Enzyme]-cysteine + L-Cysteine <=> [Enzyme]-S-sulfanylcysteine + L-Alanine (R07460, EC 2.8.1.7). Catalysed by cysteine desulfurase: BN1012_Phect2716.
